Prostaglandin biosynthesis in Ectocarpus siliculosus

Class: Lipid metabolism. Proteins placed by automatic annotation (unreviewed entries).

Member: prostaglandin-E synthase (EC 5.3.99.3). Genes: Esi_0022_0155 (D8LIK1)
  prostaglandin H2 = prostaglandin E2 [RHEA:12893]
  prostaglandin H2 = (12S)-hydroxy-(5Z,8E,10E)-heptadecatrienoate + malonaldehyde [RHEA:48644]
